L-proline biosynthesis in Berryella wangjianweii

Class: Amino-acid biosynthesis. Proteins placed by automatic annotation (unreviewed entries).

Sub-pathway: L-glutamate 5-semialdehyde from L-glutamate
Step 1 of 2: glutamate 5-kinase (EC 2.7.2.11). Genes: proB (HLV38_00125, A0A6M8J494)
  L-glutamate + ATP = L-glutamyl 5-phosphate + ADP [RHEA:14877]
Step 2 of 2: glutamate-5-semialdehyde dehydrogenase (EC 1.2.1.41). Genes: proA (HLV38_00130, A0A6M8JAV1)
  L-glutamate 5-semialdehyde + phosphate + NADP(+) = L-glutamyl 5-phosphate + NADPH + H(+) [RHEA:19541]

Sub-pathway: L-proline from L-glutamate 5-semialdehyde
Step 1 of 1: pyrroline-5-carboxylate reductase (EC 1.5.1.2). Genes: proC (HLV38_07340, A0A6M8J1W1)
  L-proline + NADP(+) = (S)-1-pyrroline-5-carboxylate + NADPH + 2 H(+) [RHEA:14109]
  L-proline + NAD(+) = (S)-1-pyrroline-5-carboxylate + NADH + 2 H(+) [RHEA:14105]
